A KEGG organism pathway
Organism: Vibrio japonicus (Prokaryotes > Bacteria > other Gammaproteobacteria > Vibrio)
Genes are placed on KEGG's reference pathway by orthology. The organism may not use every step.

Reactions:
  L-Tyrosine <=> 3-(4-Hydroxyphenyl)pyruvate. L-Tyrosine + 2-Oxoglutarate <=> 3-(4-Hydroxyphenyl)pyruvate + L-Glutamate (R00734, EC 2.6.1.1, 2.6.1.57, 2.6.1.9). Catalysed by aspartate aminotransferase: NP165_13710; histidinol-phosphate aminotransferase: hisC (NP165_07820), hisC (NP165_17305); aromatic-amino-acid transaminase: NP165_05630.
  Prephenate => 3-(4-Hydroxyphenyl)pyruvate. Prephenate + NAD+ <=> 3-(4-Hydroxyphenyl)pyruvate + CO2 + NADH + H+ (R01728, EC 1.3.1.12). Catalysed by chorismate mutase / prephenate dehydrogenase: tyrA (NP165_10465).

Name of this pathway: Novobiocin biosynthesis - Vibrio japonicus
KEGG pathway vjp00401
Class: Metabolism > Biosynthesis of other secondary metabolites
